Phospholipid metabolism in Nothocercus julius

Class: Lipid metabolism. Proteins placed by automatic annotation (unreviewed entries).

Member: phosphatidate phosphatase (EC 3.1.3.4); diacylglycerol diphosphate phosphatase (EC 3.6.1.75); 2-lysophosphatidate phosphatase (EC 3.1.3.106). Genes: Plpp1 (NOTJUL_R03045, A0A7K7VUD3)
  a 1,2-diacyl-sn-glycero-3-phosphate + H2O = a 1,2-diacyl-sn-glycerol + phosphate [RHEA:27429]
  N-(octanoyl)-sphing-4-enine-1-phosphate + H2O = N-octanoylsphing-4-enine + phosphate [RHEA:62040]
  sphing-4-enine 1-phosphate + H2O = sphing-4-enine + phosphate [RHEA:27518]
  1,2-dihexadecanoyl-sn-glycero-3-phosphate + H2O = 1,2-dihexadecanoyl-sn-glycerol + phosphate [RHEA:43236]
  N-(9Z-octadecenoyl)-ethanolamine phosphate + H2O = N-(9Z-octadecenoyl) ethanolamine + phosphate [RHEA:62160]
  1,2-di-(9Z-octadecenoyl)-sn-glycero-3-phosphate + H2O = 1,2-di-(9Z-octadecenoyl)-sn-glycerol + phosphate [RHEA:43244]
  (9Z)-octadecenoyl-sn-glycero-3-phosphate + H2O = (9Z-octadecenoyl)-glycerol + phosphate [RHEA:50884]
  an N-acylsphing-4-enine 1-phosphate + H2O = an N-acylsphing-4-enine + phosphate [RHEA:33743]
  a monoacyl-sn-glycero-3-phosphate + H2O = a monoacylglycerol + phosphate [RHEA:46736]
  1-(9Z-octadecenoyl)-sn-glycero-3-phosphate + H2O = 1-(9Z-octadecenoyl)-sn-glycerol + phosphate [RHEA:39835]
  a 1,2-diacyl-sn-glycerol 3-diphosphate + H2O = a 1,2-diacyl-sn-glycero-3-phosphate + phosphate + H(+) [RHEA:27449]
  1-hexadecanoyl-2-(9Z-octadecenoyl)-sn-glycero-3-phosphate + H2O = 1-hexadecanoyl-2-(9Z-octadecenoyl)-sn-glycerol + phosphate [RHEA:41255]
  a 1-acyl-sn-glycero-3-phosphate + H2O = a 1-acyl-sn-glycerol + phosphate [RHEA:33155]
Other members. Genes: Plpp4 (NOTJUL_R00994, A0A7K7WHH7), Lpcat2 (NOTJUL_R09427, A0A7K7WM45), Plpp5 (NOTJUL_R02476, A0A7K7WQN4), Lpcat1 (NOTJUL_R09636, A0A7K7WT15)
